# Vancomycin resistance - Rahnella inusitata
KEGG pathway riu01502
Organism: Rahnella inusitata (Prokaryotes > Bacteria > Enterobacteria > Rahnella)
Genes are placed on KEGG's reference pathway by orthology. The organism may not use every step.
Class: Human Diseases > Drug resistance: antimicrobial

Genes
  ddpX (I2123_10865): D-alanyl-D-alanine dipeptidase [K08641; EC 3.4.13.22]
  ddlA (I2123_08710): D-alanine--D-alanine ligase [K01921; EC 6.3.2.4]
  I2123_20190: D-alanine--D-alanine ligase [K01921; EC 6.3.2.4]
  alr (I2123_00070): alanine racemase [K01775; EC 5.1.1.1]
  dadX (I2123_11900): catabolic alanine racemase DadX [K01775; EC 5.1.1.1]
  murF (I2123_20220): UDP-N-acetylmuramoyl-tripeptide--D-alanyl-D-alanine ligase [K01929; EC 6.3.2.10]
  mraY (I2123_20215): phospho-N-acetylmuramoyl-pentapeptide-transferase [K01000; EC 2.7.8.13]
  murG (I2123_20200): undecaprenyldiphospho-muramoylpentapeptide beta-N-acetylglucosaminyltransferase [K02563; EC 2.4.1.227]
  I2123_05970: M15 family metallopeptidase [K07260; EC 3.4.17.14]
